ROS detoxification in Kluyvera cryocrescens NBRC 102467
Subsystem of AGORA2 Kluyvera cryocrescens NBRC 102467, a genome-scale metabolic model of Kluyvera cryocrescens NBRC 102467, version 2.01. It holds 3 reactions and 4 genes.
Reactions are grouped by the subsystem they have in other AGORA2 strains.

1. Superoxide Dismutase (SPODM), EC 1.15.1.1
   2 proton + 2 superoxide => Hydrogen peroxide + O2  (cytoplasm)
   Genes: sodA or sodB

2. hydrogen peroxide reductase (thioredoxin) (THIORDXi), EC 1.11.1.7
   Hydrogen peroxide + Reduced thioredoxin => 2 Water + Oxidized thioredoxin  (cytoplasm)
   Genes: trxA

3. Hydrogen-Peroxide:Hydrogen-Peroxide Oxidoreductase Ec:1.11.1.6 (r0010)
   2 Hydrogen peroxide => 2 Water + O2  (cytoplasm)
   Genes: katG

Genes: sodA, sodB, trxA, katG